Galactose metabolism in Lachnospiraceae nov ERR2221181
Subsystem of AGORA2 Lachnospiraceae nov ERR2221181, a genome-scale metabolic model of Lachnospiraceae nov ERR2221181, version 2.01. It holds 5 reactions and 7 genes.
Reactions are grouped by the subsystem they have in other AGORA2 strains.

reaction | equation | compartment | EC | gene rule | PMID
GLTPD: Galactitol-1-phosphate dehydrogenase | Galactitol 1-phosphate + NAD+ <=> H+ + NADH + D-Tagatose 6-phosphate | cytoplasm | 1.1.1.251 | ERR2221181.contigs.RAST.CDS.40 | -
LACZ: b-galactosidase | H2O + Lactose => D-Galactose + D-glucose | cytoplasm | 3.2.1.23 | ERR2221181.contigs.RAST.CDS.1686 | -
GALK: Galactokinase | ATP + D-Galactose => ADP + D-galactopyranose 1-phosphate + H+ | cytoplasm | 2.7.1.6 | ERR2221181.contigs.RAST.CDS.2489 | -
GALT: Galactose-1-Phosphate Uridylyltransferase | D-galactopyranose 1-phosphate + H+ + UTP <=> Diphosphate + UDP-D-galactose(2-) | cytoplasm | 2.7.7.10, 2.7.7.64 | ERR2221181.contigs.RAST.CDS.2488 | -
UDPG4E: UDPglucose 4-Epimerase | UDPglucose <=> UDP-D-galactose(2-) | cytoplasm | 5.1.3.2 | ERR2221181.contigs.RAST.CDS.2186 or ERR2221181.contigs.RAST.CDS.60 or ERR2221181.contigs.RAST.CDS.2206 | -

Genes: ERR2221181.contigs.RAST.CDS.2489, ERR2221181.contigs.RAST.CDS.2488, ERR2221181.contigs.RAST.CDS.40, ERR2221181.contigs.RAST.CDS.1686, ERR2221181.contigs.RAST.CDS.2186, ERR2221181.contigs.RAST.CDS.60, ERR2221181.contigs.RAST.CDS.2206